Glutathione metabolism - Borreliella californiensis
KEGG pathway bcaf00480
Organism: Borreliella californiensis (Prokaryotes > Bacteria > Spirochaetota > Borreliella)
Derived from the reference map by orthology, which does not show that the pathway is active here.
Only part of this genome's gene assignments is listed here.
Class: Metabolism > Metabolism of other amino acids

Reactions:
  Cys-Gly => Glycine + L-Cysteine. Cys-Gly + H2O <=> L-Cysteine + Glycine (R00899, EC 3.4.13.-). Catalysed by dipeptidase D: pepD (QIA17_03560).
  R-S-Cysteinylglycine => S-Substituted L-cysteine + Glycine. R-S-Cysteinylglycine + H2O <=> S-Substituted L-cysteine + Glycine (R04951, EC 3.4.13.-). Catalysed by dipeptidase D: pepD.
  NADP+ => NADPH. 6-Phospho-D-gluconate + NADP+ <=> D-Ribulose 5-phosphate + CO2 + NADPH + H+ (R01528, EC 1.1.1.44). Catalysed by 6-phosphogluconate dehydrogenase: gnd (QIA17_03320).
  NADP+ => NADPH. beta-D-Glucose 6-phosphate + NADP+ <=> D-Glucono-1,5-lactone 6-phosphate + NADPH + H+ (R02736, EC 1.1.1.363, 1.1.1.49). Catalysed by glucose-6-phosphate 1-dehydrogenase: zwf (QIA17_03735).
